Pi4ka
Organism: Rattus norvegicus (translated from human by orthology)
Identifier: A0A140TAJ5

Regulation collected from pathway and interaction resources:
- Efr3a activates Pi4ka [SIGNOR; PMID 34504076]
- F1LTW9 activates Pi4ka [SIGNOR; PMID 34504076]
- Signalling regulators without a cited paper, each activates Pi4ka: Ccnb1, Cdk1, Itgav, Itgb3, Vtn [Wang]
- A0A0G2JSI8 regulates transcription of Pi4ka [HTRIdb; PMID 20610535]
- Binding partners, no direction known: F1M6V8 [HPRD, SPIKE; PMID 16169070]; Mtnr1b [HPRD, SPIKE; PMID 17215244, 17145710]